Organism: Carpinus fangiana
Source: MapMan bin assignment (PLAZA 5.0)

Genes assigned to this bin (3):
- Cfa012203
- Cfa024790
- Cfa025216

MapMan bin: Vesicle trafficking > post-Golgi trafficking > clathrin coated vesicle (CCV) machinery > AP-1 trans-Golgi network cargo adaptor complex > large subunit beta (AP1/2B)
Identifier: 22.3.1.2.2
Parent bin: Vesicle trafficking > post-Golgi trafficking > clathrin coated vesicle (CCV) machinery > AP-1 trans-Golgi network cargo adaptor complex
